# Pyrimidine metabolism - Acidovorax ebreus
KEGG pathway dia00240
Organism: Acidovorax ebreus (Prokaryotes > Bacteria > Betaproteobacteria > Diaphorobacter)
Projected from a reference pathway through KEGG orthologs, so not all of it need apply to this organism.
Class: Metabolism > Nucleotide metabolism

Pyrimidine deoxyribonucleotide biosynthesis, UDP => dTTP (module M00938, complete in this genome):
1. UDP => dUDP. dUDP + Thioredoxin disulfide + H2O <=> Thioredoxin + UDP (R02018, EC 1.17.4.1). Catalysed by ribonucleoside-diphosphate reductase alpha chain: Dtpsy_0422, Dtpsy_2942; ribonucleoside-diphosphate reductase beta chain: Dtpsy_2943.
2. dUDP <=> dUTP. ATP + dUDP <=> ADP + dUTP (R02331, EC 2.7.4.6). Catalysed by nucleoside-diphosphate kinase: Dtpsy_1086.
3. dUTP => dUMP. dUTP + H2O <=> dUMP + Diphosphate (R02100, EC 3.6.1.23). Catalysed by dUTP diphosphatase: Dtpsy_0917.
4. dUMP => dTMP. dUMP + 5,10-Methylenetetrahydrofolate <=> Dihydrofolate + dTMP (R02101, EC 2.1.1.45). Catalysed by thymidylate synthase: Dtpsy_1116.
5. dTMP => dTDP. ATP + dTMP <=> ADP + dTDP (R02094, EC 2.7.4.9). Catalysed by dTMP kinase: Dtpsy_1987.
6. dTDP <=> dTTP. ATP + dTDP <=> ADP + dTTP (R02093, EC 2.7.4.6). Catalysed by nucleoside-diphosphate kinase: Dtpsy_1086.

Pyrimidine ribonucleotide biosynthesis, UMP => UDP/UTP,CDP/CTP (module M00052, complete in this genome):
1. UMP <=> UDP. ATP + UMP <=> ADP + UDP (R00158, EC 2.7.4.22). Catalysed by uridylate kinase: Dtpsy_1225.
2. UDP <=> UTP. ATP + UDP <=> ADP + UTP (R00156, EC 2.7.4.6). Catalysed by nucleoside-diphosphate kinase: Dtpsy_1086.
3. UTP => CTP. ATP + UTP + Ammonia <=> ADP + Orthophosphate + CTP (R00571, EC 6.3.4.2). Catalysed by CTP synthase: Dtpsy_0915. Alternatively: ATP + UTP + L-Glutamine + H2O <=> ADP + Orthophosphate + CTP + L-Glutamate (R00573, EC 6.3.4.2). Catalysed by CTP synthase: Dtpsy_0915.
4. CTP <=> CDP. ATP + CDP <=> ADP + CTP (R00570, EC 2.7.4.6). Catalysed by nucleoside-diphosphate kinase: Dtpsy_1086.

Deoxyribonucleotide biosynthesis, ADP/GDP/CDP/UDP => dATP/dGTP/dCTP/dUTP (module M00053, complete in this genome):
1. ADP => dADP. dADP + Thioredoxin disulfide + H2O <=> Thioredoxin + ADP (R02017, EC 1.17.4.1). Catalysed by ribonucleoside-diphosphate reductase alpha chain: Dtpsy_0422, Dtpsy_2942; ribonucleoside-diphosphate reductase beta chain: Dtpsy_2943.
2. dADP => dATP. ATP + dADP <=> ADP + dATP (R01137, EC 2.7.4.6). Catalysed by nucleoside-diphosphate kinase: Dtpsy_1086.
3. New starting compound: GDP => dGDP. dGDP + Thioredoxin disulfide + H2O <=> GDP + Thioredoxin (R02019, EC 1.17.4.1). Catalysed by ribonucleoside-diphosphate reductase alpha chain: Dtpsy_0422, Dtpsy_2942; ribonucleoside-diphosphate reductase beta chain: Dtpsy_2943.
4. dGDP => dGTP. ATP + dGDP <=> ADP + dGTP (R01857, EC 2.7.4.6). Catalysed by nucleoside-diphosphate kinase: Dtpsy_1086.
5. New starting compound: CDP => dCDP. dCDP + Thioredoxin disulfide + H2O <=> Thioredoxin + CDP (R02024, EC 1.17.4.1). Catalysed by ribonucleoside-diphosphate reductase alpha chain: Dtpsy_0422, Dtpsy_2942; ribonucleoside-diphosphate reductase beta chain: Dtpsy_2943.
6. dCDP <=> dCTP. ATP + dCDP <=> ADP + dCTP (R02326, EC 2.7.4.6). Catalysed by nucleoside-diphosphate kinase: Dtpsy_1086.
7. New starting compound: UDP => dUDP. Reaction R02018 (Dtpsy_0422, Dtpsy_2942, Dtpsy_2943), as in step 1 of module M00938.
8. dUDP <=> dUTP. Reaction R02331 (Dtpsy_1086), as in step 2 of module M00938.

De novo pyrimidine biosynthesis, glutamine (+ PRPP) => UMP (module M00051, partly present):
1. L-Glutamine => Carbamoyl phosphate. 2 ATP + L-Glutamine + HCO3- + H2O <=> 2 ADP + Orthophosphate + L-Glutamate + Carbamoyl phosphate (R00575, EC 6.3.5.5). Catalysed by carbamoyl-phosphate synthase large subunit: Dtpsy_1458; carbamoyl-phosphate synthase small subunit: Dtpsy_1456.
2. Carbamoyl phosphate => N-Carbamoyl-L-aspartate. Carbamoyl phosphate + L-Aspartate <=> Orthophosphate + N-Carbamoyl-L-aspartate (R01397, EC 2.1.3.2). Catalysed by aspartate carbamoyltransferase catalytic subunit: Dtpsy_2893.
3. N-Carbamoyl-L-aspartate <=> (S)-Dihydroorotate. (S)-Dihydroorotate + H2O <=> N-Carbamoyl-L-aspartate (R01993, EC 3.5.2.3). Catalysed by dihydroorotase: Dtpsy_3026, Dtpsy_2892.
4. (S)-Dihydroorotate <=> Orotate. (S)-Dihydroorotate + Quinone <=> Orotate + Hydroquinone (R01868, EC 1.3.5.2). Catalysed by dihydroorotate dehydrogenase: Dtpsy_1650.
5. Orotate + 5-Phospho-alpha-D-ribose 1-diphosphate <=> Orotidine 5'-phosphate. Orotidine 5'-phosphate + Diphosphate <=> Orotate + 5-Phospho-alpha-D-ribose 1-diphosphate (R01870, EC 2.4.2.10). Catalysed by orotate phosphoribosyltransferase: Dtpsy_0228.
6. Orotidine 5'-phosphate => UMP. Orotidine 5'-phosphate <=> UMP + CO2 (R00965, EC 4.1.1.23). Catalysed by orotidine-5'-phosphate decarboxylase: Dtpsy_3403.

Further reactions:
- 3-Ureidopropionate => beta-Alanine. 3-Ureidopropionate + H2O <=> beta-Alanine + CO2 + Ammonia (R00905, EC 3.5.1.6). Catalysed by beta-ureidopropionase / N-carbamoyl-L-amino-acid hydrolase: Dtpsy_1036, Dtpsy_3463.
- (R)-3-Ureidoisobutyrate => (R)-3-Amino-2-methylpropanoate. (R)-3-Ureidoisobutyrate + H2O <=> (R)-3-Amino-2-methylpropanoate + CO2 + Ammonia (R04666, EC 3.5.1.6). Catalysed by beta-ureidopropionase / N-carbamoyl-L-amino-acid hydrolase: Dtpsy_1036, Dtpsy_3463.
- Uracil => UMP. UMP + Diphosphate <=> Uracil + 5-Phospho-alpha-D-ribose 1-diphosphate (R00966, EC 2.4.2.9). Catalysed by uracil phosphoribosyltransferase: Dtpsy_1697; pyrimidine operon attenuation protein / uracil phosphoribosyltransferase: Dtpsy_2894.
- UMP => Uridine. UMP + H2O <=> Uridine + Orthophosphate (R00963, EC 3.1.3.5). Catalysed by 5'-nucleotidase: Dtpsy_0641; 5'/3'-nucleotidase: Dtpsy_1080; 5'-nucleotidase / UDP-sugar diphosphatase: Dtpsy_0670.
- Uridine <=> Uracil. Uridine + Orthophosphate <=> Uracil + alpha-D-Ribose 1-phosphate (R01876, EC 2.4.2.2). Catalysed by purine/pyrimidine-nucleoside phosphorylase: Dtpsy_2232.
- dUMP => dUDP. ATP + dUMP <=> ADP + dUDP (R02098, EC 2.7.4.9). Catalysed by dTMP kinase: Dtpsy_1987.
- dUMP => Deoxyuridine. dUMP + H2O <=> Deoxyuridine + Orthophosphate (R02102, EC 3.1.3.5). Catalysed by 5'-nucleotidase: Dtpsy_0641; 5'/3'-nucleotidase: Dtpsy_1080; 5'-nucleotidase / UDP-sugar diphosphatase: Dtpsy_0670.
- dTMP => Thymidine. dTMP + H2O <=> Thymidine + Orthophosphate (R01569, EC 3.1.3.5). Catalysed by 5'-nucleotidase: Dtpsy_0641; 5'/3'-nucleotidase: Dtpsy_1080; 5'-nucleotidase / UDP-sugar diphosphatase: Dtpsy_0670.
- Thymidine <=> Thymine + 2-Deoxy-D-ribose 1-phosphate. Thymidine + Orthophosphate <=> Thymine + 2-Deoxy-D-ribose 1-phosphate (R01570, EC 2.4.2.2). Catalysed by purine/pyrimidine-nucleoside phosphorylase: Dtpsy_2232.
- dTTP => dTMP. dTTP + H2O <=> dTMP + Diphosphate (R11323, EC 3.6.1.-). Catalysed by nucleoside triphosphate pyrophosphatase: Dtpsy_1708.
- UTP => UMP. UTP + H2O <=> UMP + Diphosphate (R00662, EC 3.6.1.-). Catalysed by nucleoside triphosphate pyrophosphatase: Dtpsy_1708; UTP pyrophosphatase: Dtpsy_2355.
- UTP => dUTP. UTP + Formate <=> dUTP + CO2 + H2O (R11635, EC 1.1.98.6). Catalysed by ribonucleoside-triphosphate reductase (formate): Dtpsy_0106.
- CTP => CMP. CTP + H2O <=> CMP + Diphosphate (R00515, EC 3.6.1.-). Catalysed by nucleoside triphosphate pyrophosphatase: Dtpsy_1708.
- Cytosine <=> Cytidine. Cytidine + Orthophosphate <=> Cytosine + alpha-D-Ribose 1-phosphate (R02296, EC 2.4.2.2). Catalysed by purine/pyrimidine-nucleoside phosphorylase: Dtpsy_2232.
- CMP => Cytidine. CMP + H2O <=> Cytidine + Orthophosphate (R00511, EC 3.1.3.5). Catalysed by 5'-nucleotidase: Dtpsy_0641; 5'/3'-nucleotidase: Dtpsy_1080; 5'-nucleotidase / UDP-sugar diphosphatase: Dtpsy_0670.
- dCMP => Deoxycytidine. dCMP + H2O <=> Deoxycytidine + Orthophosphate (R01664, EC 3.1.3.5). Catalysed by 5'-nucleotidase: Dtpsy_0641; 5'/3'-nucleotidase: Dtpsy_1080; 5'-nucleotidase / UDP-sugar diphosphatase: Dtpsy_0670.
- 2'-Deoxy-5-hydroxymethylcytidine-5'-diphosphate => 2'-Deoxy-5-hydroxymethylcytidine-5'-triphosphate. 2'-Deoxy-5-hydroxymethylcytidine-5'-diphosphate + ATP <=> 2'-Deoxy-5-hydroxymethylcytidine-5'-triphosphate + ADP (R00139, EC 2.7.4.6). Catalysed by nucleoside-diphosphate kinase: Dtpsy_1086.
- dCTP => dUTP. dCTP + H2O <=> dUTP + Ammonia (R02325, EC 3.5.4.13). Catalysed by dCTP deaminase: Dtpsy_1050.
- CTP => dCTP. CTP + Formate <=> dCTP + CO2 + H2O (R11636, EC 1.1.98.6). Catalysed by ribonucleoside-triphosphate reductase (formate): Dtpsy_0106.
- 2',3'-Cyclic UMP => 3'-UMP. 2',3'-Cyclic UMP + H2O <=> 3'-UMP (R03538, EC 3.1.4.16). Catalysed by 2',3'-cyclic-nucleotide 2'-phosphodiesterase / 3'-nucleotidase: Dtpsy_2780.
- 3'-UMP => Uridine. 3'-UMP + H2O <=> Uridine + Orthophosphate (R01877, EC 3.1.3.6). Catalysed by 2',3'-cyclic-nucleotide 2'-phosphodiesterase / 3'-nucleotidase: Dtpsy_2780; 5'/3'-nucleotidase: Dtpsy_1080.
- 2',3'-Cyclic CMP => 3'-CMP. 2',3'-Cyclic CMP + H2O <=> 3'-CMP (R03929, EC 3.1.4.16). Catalysed by 2',3'-cyclic-nucleotide 2'-phosphodiesterase / 3'-nucleotidase: Dtpsy_2780.
- 3'-CMP => Cytidine. 3'-CMP + H2O <=> Cytidine + Orthophosphate (R02370, EC 3.1.3.6). Catalysed by 2',3'-cyclic-nucleotide 2'-phosphodiesterase / 3'-nucleotidase: Dtpsy_2780; 5'/3'-nucleotidase: Dtpsy_1080.

Modules complete in this genome:
- Pyrimidine ribonucleotide biosynthesis, UMP => UDP/UTP,CDP/CTP (M00052)
- Deoxyribonucleotide biosynthesis, ADP/GDP/CDP/UDP => dATP/dGTP/dCTP/dUTP (M00053)
- Pyrimidine deoxyribonucleotide biosynthesis, UDP => dTTP (M00938)
